Organism: Brassica rapa
Source: MapMan bin assignment (PLAZA 5.0)

Genes assigned to this bin (2):
- BraA03t13975Z
- BraA04t16415Z

MapMan bin: Chromatin organisation > organelle machinery > plastid nucleoid-associated activities > DNA-binding factor (PEND)
Identifier: 12.6.2.1
Parent bin: Chromatin organisation > organelle machinery > plastid nucleoid-associated activities
